Pathway: Sesquiterpenoid and triterpenoid biosynthesis - Candida orthopsilosis
KEGG pathway cot00909
Organism: Candida orthopsilosis (Eukaryotes > Fungi > Ascomycetes > Pichiomycetes)
Derived from the reference map by orthology, which does not show that the pathway is active here.
Class: Metabolism > Metabolism of terpenoids and polyketides

Sesquiterpenoids (C15 terpenoids) are a group of terpenoids consisting of three isoprene units. They are derive from farnesyl diphosphate (FPP) and can be cyclized to produce various skeletal structures. Sesquiterpenoid biosynthesis begins with the loss of diphosphate from FPP under the action of sesquiterpene synthesis enzymes, generating an allylic cation that is highly susceptible to intramolecular attacks. Cyclization of the farnesyl cation may take place onto either of the remaining double bonds with the result that 6-, 10-, or 11-membered rings may be formed. Many sesquiterpenoids have been isolated from plants, fungi, marine organisms, and Streptomyces species. This map shows a few examples of acyclic and cyclic sesquiterpenoids.

## Reactions
- trans,trans-Farnesyl diphosphate => Presqualene diphosphate. 2 trans,trans-Farnesyl diphosphate <=> Diphosphate + Presqualene diphosphate (R00702, EC 2.5.1.21). Catalysed by farnesyl-diphosphate farnesyltransferase: CORT_0C06180.
- Presqualene diphosphate => Squalene. Presqualene diphosphate + NADPH + H+ <=> Diphosphate + Squalene + NADP+ (R02872, EC 2.5.1.21). Catalysed by farnesyl-diphosphate farnesyltransferase: CORT_0C06180.
- Squalene => (S)-2,3-Epoxysqualene. Squalene + Oxygen + [Reduced NADPH---hemoprotein reductase] <=> (S)-2,3-Epoxysqualene + [Oxidized NADPH---hemoprotein reductase] + H2O (R02874, EC 1.14.14.17). Catalysed by squalene monooxygenase: CORT_0A09800.
